Histidine metabolism - Paraperibacillus marinus
KEGG pathway pmaf00340
Organism: Paraperibacillus marinus (Prokaryotes > Bacteria > Bacilli > Paraperibacillus)
Derived from the reference map by orthology, which does not show that the pathway is active here.
Only part of this genome's gene assignments is listed here.
Class: Metabolism > Amino acid metabolism

Histidine biosynthesis, PRPP => histidine (module M00026, complete in this genome)
Step 1: 5-Phospho-alpha-D-ribose 1-diphosphate <=> 1-(5-Phospho-D-ribosyl)-ATP. 1-(5-Phospho-D-ribosyl)-ATP + Diphosphate <=> ATP + 5-Phospho-alpha-D-ribose 1-diphosphate (R01071, EC 2.4.2.17). Catalysed by ATP phosphoribosyltransferase: hisG (V1498_19000).
Step 2: 1-(5-Phospho-D-ribosyl)-ATP => Phosphoribosyl-AMP. 1-(5-Phospho-D-ribosyl)-ATP + H2O <=> Phosphoribosyl-AMP + Diphosphate (R04035, EC 3.6.1.31). Catalysed by phosphoribosyl-AMP cyclohydrolase / phosphoribosyl-ATP pyrophosphohydrolase: hisIE (V1498_18970).
Step 3: Phosphoribosyl-AMP => 5-(5-Phospho-D-ribosylaminoformimino)-1-(5-phosphoribosyl)-imidazole-4-carboxamide. Phosphoribosyl-AMP + H2O <=> 5-(5-Phospho-D-ribosylaminoformimino)-1-(5-phosphoribosyl)-imidazole-4-carboxamide (R04037, EC 3.5.4.19). Catalysed by phosphoribosyl-AMP cyclohydrolase / phosphoribosyl-ATP pyrophosphohydrolase: hisIE.
Step 4: 5-(5-Phospho-D-ribosylaminoformimino)-1-(5-phosphoribosyl)-imidazole-4-carboxamide => N-(5'-Phospho-D-1'-ribulosylformimino)-5-amino-1-(5''-phospho-D-ribosyl)-4-imidazolecarboxamide. Reaction R04640.
Step 5: N-(5'-Phospho-D-1'-ribulosylformimino)-5-amino-1-(5''-phospho-D-ribosyl)-4-imidazolecarboxamide => D-erythro-1-(Imidazol-4-yl)glycerol 3-phosphate. N-(5'-Phospho-D-1'-ribulosylformimino)-5-amino-1-(5''-phospho-D-ribosyl)-4-imidazolecarboxamide + L-Glutamine <=> D-erythro-1-(Imidazol-4-yl)glycerol 3-phosphate + 1-(5'-Phosphoribosyl)-5-amino-4-imidazolecarboxamide + L-Glutamate (R04558, EC 4.3.2.10). Catalysed by imidazole glycerol-phosphate synthase subunit HisF: hisF (V1498_18975); imidazole glycerol-phosphate synthase subunit HisH: hisH (V1498_18985).
Step 6: D-erythro-1-(Imidazol-4-yl)glycerol 3-phosphate => 3-(Imidazol-4-yl)-2-oxopropyl phosphate. Reaction R03457.
Step 7: 3-(Imidazol-4-yl)-2-oxopropyl phosphate <=> L-Histidinol phosphate. L-Histidinol phosphate + 2-Oxoglutarate <=> 3-(Imidazol-4-yl)-2-oxopropyl phosphate + L-Glutamate (R03243, EC 2.6.1.9). Catalysed by histidinol-phosphate aminotransferase: hisC (V1498_01890), hisC (V1498_07995).
Step 8: L-Histidinol phosphate => L-Histidinol. L-Histidinol phosphate + H2O <=> L-Histidinol + Orthophosphate (R03013, EC 3.1.3.15). Catalysed by histidinol-phosphatase (PHP family): V1498_08985.
Step 9: L-Histidinol => L-Histidinal. L-Histidinol + NAD+ <=> L-Histidinal + NADH + H+ (R03012, EC 1.1.1.23). Catalysed by histidinol dehydrogenase: hisD (V1498_18995).
Step 10: L-Histidinal => L-Histidine. L-Histidinal + H2O + NAD+ <=> L-Histidine + NADH + H+ (R01163, EC 1.1.1.23). Catalysed by histidinol dehydrogenase: hisD.

Histidine degradation, histidine => N-formiminoglutamate => glutamate (module M00045, complete in this genome)
Step 1: L-Histidine => Urocanate. L-Histidine <=> Urocanate + Ammonia (R01168, EC 4.3.1.3). Catalysed by histidine ammonia-lyase: hutH (V1498_08740).
Step 2: Urocanate => 4-Imidazolone-5-propanoate. 4-Imidazolone-5-propanoate <=> Urocanate + H2O (R02914, EC 4.2.1.49). Catalysed by urocanate hydratase: hutU (V1498_08745).
Step 3: 4-Imidazolone-5-propanoate => N-Formimino-L-glutamate. 4-Imidazolone-5-propanoate + H2O <=> N-Formimino-L-glutamate (R02288, EC 3.5.2.7). Catalysed by imidazolonepropionase: hutI (V1498_08750).
Step 4: N-Formimino-L-glutamate => N-Formyl-L-glutamate. Reaction R02286.
Step 5: N-Formyl-L-glutamate => L-Glutamate. Reaction R00525.
  Alternative to steps 4-5: N-Formimino-L-glutamate => L-Glutamate. N-Formimino-L-glutamate + H2O <=> L-Glutamate + Formamide (R02285, EC 3.5.3.8). Catalysed by formiminoglutamase: hutG (V1498_03640).

Modules complete in this genome
  Histidine biosynthesis, PRPP => histidine (M00026)
  Histidine degradation, histidine => N-formiminoglutamate => glutamate (M00045)
